# KEGG_WD_REPEAT-CONTAINING_PROTEIN_61

Organism: Populus trichocarpa
Source: PlantGSEA

WD repeat-containing protein 61

Genes (1):
Potri.006G145800
